A KEGG organism pathway
Organism: Chryseobacterium gotjawalense (Prokaryotes > Bacteria > Bacteroidota > Chryseobacterium)
Genes are placed on KEGG's reference pathway by orthology. The organism may not use every step.

[Reactions]
  di-trans,poly-cis-Undecaprenyl diphosphate => di-trans,poly-cis-Undecaprenyl phosphate. di-trans,poly-cis-Undecaprenyl diphosphate + H2O <=> di-trans,poly-cis-Undecaprenyl phosphate + Orthophosphate (R05627, EC 3.6.1.27). Catalysed by undecaprenyl-diphosphatase: QGN23_03965; undecaprenyl-diphosphatase: QGN23_05645.
  UDP-N-acetyl-D-glucosamine + di-trans,poly-cis-Undecaprenyl phosphate => N-Acetyl-alpha-D-glucosaminyl-diphospho-ditrans,octacis-undecaprenol. UDP-N-acetyl-D-glucosamine + di-trans,poly-cis-Undecaprenyl phosphate <=> N-Acetyl-alpha-D-glucosaminyl-diphospho-ditrans,octacis-undecaprenol + UMP (R12859, EC 2.7.8.33). Catalysed by UDP-GlcNAc:undecaprenyl-phosphate/decaprenyl-phosphate GlcNAc-1-phosphate transferase: QGN23_08900.

The pathway described above: Teichoic acid biosynthesis - Chryseobacterium gotjawalense
KEGG pathway chrc00552
Class: Metabolism > Glycan biosynthesis and metabolism
